Pathway: Glycine, serine and threonine metabolism - Ectopseudomonas hydrolytica
KEGG pathway phf00260
Organism: Ectopseudomonas hydrolytica (Prokaryotes > Bacteria > other Gammaproteobacteria > Ectopseudomonas)
The steps and any description are KEGG's general ones. This genome's genes are matched to them by orthology.
Only part of this genome's gene assignments is listed here.
Class: Metabolism > Amino acid metabolism

## Betaine degradation, bacteria, betaine => pyruvate (module M00975, complete in this genome)
(1) Betaine => N,N-Dimethylglycine. Betaine + NADH + H+ + Oxygen <=> N,N-Dimethylglycine + NAD+ + Formaldehyde + H2O (R13016, EC 1.14.13.251). Catalysed by glycine betaine monooxygenase A: gbcA (NLY38_22890); glycine betaine monooxygenase B: gbcB (NLY38_22885).
(2) N,N-Dimethylglycine => Sarcosine. N,N-Dimethylglycine + 2 Oxidized ferredoxin + H2O <=> Sarcosine + Formaldehyde + 2 Reduced ferredoxin + 2 H+ (R13028, EC 1.5.7.3). Catalysed by N,N-dimethylglycine/sarcosine dehydrogenase: dgcA (NLY38_02470); N,N-dimethylglycine/sarcosine dehydrogenase ferredoxin subunit: dgcB (NLY38_02465); N,N-dimethylglycine/sarcosine catabolism electron transfer flavoprotein subunit beta: NLY38_02455.
(3) Sarcosine => Glycine. Sarcosine + H2O + Oxygen <=> Glycine + Formaldehyde + Hydrogen peroxide (R00610, EC 1.5.3.1). Catalysed by sarcosine oxidase, subunit beta: NLY38_22860. Alternatively: Sarcosine + Tetrahydrofolate + Oxygen <=> Glycine + 5,10-Methylenetetrahydrofolate + Hydrogen peroxide (R12967, EC 1.5.3.24). Catalysed by sarcosine oxidase, subunit beta: NLY38_22860. Alternatively: Sarcosine + 2 Oxidized ferredoxin + H2O <=> Glycine + Formaldehyde + 2 Reduced ferredoxin + 2 H+ (R13029, EC 1.5.7.3). Catalysed by N,N-dimethylglycine/sarcosine dehydrogenase: dgcA; N,N-dimethylglycine/sarcosine dehydrogenase ferredoxin subunit: dgcB; N,N-dimethylglycine/sarcosine catabolism electron transfer flavoprotein subunit beta: NLY38_02455.
(4) Glycine <=> L-Serine. Reaction R00945.
(5) L-Serine => Pyruvate. Reaction R00220.

## Serine biosynthesis, glycerate-3P => serine (module M00020, complete in this genome)
(1) 3-Phospho-D-glycerate <=> 3-Phosphonooxypyruvate. 3-Phospho-D-glycerate + NAD+ <=> 3-Phosphonooxypyruvate + NADH + H+ (R01513, EC 1.1.1.95). Catalysed by D-3-phosphoglycerate dehydrogenase / 2-oxoglutarate reductase: serA (NLY38_23370).
(2) 3-Phosphonooxypyruvate <=> O-Phospho-L-serine. O-Phospho-L-serine + 2-Oxoglutarate <=> 3-Phosphonooxypyruvate + L-Glutamate (R04173, EC 2.6.1.52). Catalysed by phosphoserine aminotransferase: serC (NLY38_15715).
(3) O-Phospho-L-serine => L-Serine. O-Phospho-L-serine + H2O <=> L-Serine + Orthophosphate (R00582, EC 3.1.3.3). Catalysed by phosphoserine phosphatase: serB (NLY38_03070); phosphoserine / homoserine phosphotransferase: thrH (NLY38_10290).

## Betaine biosynthesis, choline => betaine (module M00555, complete in this genome)
(1) Choline => Betaine aldehyde. Choline + Acceptor <=> Betaine aldehyde + Reduced acceptor (R01025, EC 1.1.99.1). Catalysed by choline dehydrogenase: betA (NLY38_02400).
(2) Betaine aldehyde => Betaine. Betaine aldehyde + NAD+ + H2O <=> Betaine + NADH + 2 H+ (R02565, EC 1.2.1.8). Catalysed by betaine-aldehyde dehydrogenase: betB (NLY38_02405). Alternatively: Betaine aldehyde + NADP+ + H2O <=> Betaine + NADPH + 2 H+ (R02566, EC 1.2.1.8). Catalysed by betaine-aldehyde dehydrogenase: betB.

## Glycine cleavage system (module M00621, complete in this genome)
(1) Glycine + Lipoylprotein <=> [Protein]-S8-aminomethyldihydrolipoyllysine + CO2 (R03425, EC 1.4.4.2). Catalysed by glycine cleavage system P protein (glycine dehydrogenase): gcvP (NLY38_18430).
(2) [Protein]-S8-aminomethyldihydrolipoyllysine + Tetrahydrofolate <=> Dihydrolipoylprotein + 5,10-Methylenetetrahydrofolate + Ammonia (R04125, EC 2.1.2.10). Catalysed by glycine cleavage system T protein (aminomethyltransferase): gcvT (NLY38_01710), gcvT (NLY38_18440).
(3) Dihydrolipoylprotein => Lipoylprotein. Dihydrolipoylprotein + NAD+ <=> Lipoylprotein + NADH + H+ (R03815, EC 1.8.1.4). Catalysed by dihydrolipoyl dehydrogenase: lpdA (NLY38_05685), lpdA (NLY38_10490), lpdA (NLY38_15340).
(4) From the substrate of step 2: Glycine + Tetrahydrofolate => Ammonia + 5,10-Methylenetetrahydrofolate. Glycine + Tetrahydrofolate + NAD+ <=> 5,10-Methylenetetrahydrofolate + Ammonia + CO2 + NADH + H+ (R01221, EC 1.4.1.27). Catalysed by glycine cleavage system P protein (glycine dehydrogenase): gcvP; dihydrolipoyl dehydrogenase: lpdA; glycine cleavage system T protein (aminomethyltransferase): gcvT; glycine cleavage system H protein: gcvH (NLY38_01715), gcvH (NLY38_18425).

## Threonine biosynthesis, aspartate => homoserine => threonine (module M00018, partly present)
(1) L-Aspartate => 4-Phospho-L-aspartate. Reaction R00480.
(2) 4-Phospho-L-aspartate => L-Aspartate 4-semialdehyde. L-Aspartate 4-semialdehyde + Orthophosphate + NADP+ <=> 4-Phospho-L-aspartate + NADPH + H+ (R02291, EC 1.2.1.11). Catalysed by aspartate-semialdehyde dehydrogenase: asd (NLY38_09400).
(3) L-Aspartate 4-semialdehyde <=> L-Homoserine. Reaction R01773 or R01775.
(4) L-Homoserine => O-Phospho-L-homoserine. ATP + L-Homoserine <=> ADP + O-Phospho-L-homoserine (R01771, EC 2.7.1.39). Catalysed by phosphoserine / homoserine phosphotransferase: thrH.
(5) O-Phospho-L-homoserine => L-Threonine. O-Phospho-L-homoserine + H2O <=> L-Threonine + Orthophosphate (R01466, EC 4.2.3.1). Catalysed by threonine synthase: thrC (NLY38_19730).

## Further reactions
* Glycine => 5-Aminolevulinate. Succinyl-CoA + Glycine <=> 5-Aminolevulinate + CoA + CO2 (R00830, EC 2.3.1.37). Catalysed by 5-aminolevulinate synthase: hemA (NLY38_14400).
* D-Serine <=> Pyruvate. D-Serine <=> Pyruvate + Ammonia (R00221, EC 4.3.1.18). Catalysed by D-serine dehydratase: dsdA (NLY38_19090).
* L-Serine => Phosphatidylserine. CDP-diacylglycerol + L-Serine <=> CMP + Phosphatidylserine (R01800, EC 2.7.8.8). Catalysed by CDP-diacylglycerol---serine O-phosphatidyltransferase: pssA (NLY38_05110).
* L-Serine => L-Tryptophan. L-Serine + Indoleglycerol phosphate <=> L-Tryptophan + D-Glyceraldehyde 3-phosphate + H2O (R02722, EC 4.2.1.20). Catalysed by tryptophan synthase alpha chain: trpA (NLY38_00335); tryptophan synthase beta chain: trpB (NLY38_00340).
* D-Glycerate <=> Hydroxypyruvate. D-Glycerate + NAD+ <=> Hydroxypyruvate + NADH + H+ (R01388, EC 1.1.1.29). Catalysed by glycerate dehydrogenase: NLY38_20790.
* D-Glycerate => 2-Phospho-D-glycerate. D-Glycerate + ATP <=> 2-Phospho-D-glycerate + ADP (R08572, EC 2.7.1.165). Catalysed by glycerate 2-kinase: NLY38_09110.
* 2-Phospho-D-glycerate <=> 3-Phospho-D-glycerate (R01518, EC 5.4.2.12). Catalysed by 2,3-bisphosphoglycerate-independent phosphoglycerate mutase: gpmI (NLY38_23480).

## Modules complete in this genome
* Serine biosynthesis, glycerate-3P => serine (M00020)
* Betaine biosynthesis, choline => betaine (M00555)
* Glycine cleavage system (M00621)
* Betaine degradation, bacteria, betaine => pyruvate (M00975)
